(R)-mevalonate degradation in Flagellimonas meridianipacifica

Class: Metabolic intermediate metabolism. Proteins placed by automatic annotation (unreviewed entries).

Sub-pathway: (S)-3-hydroxy-3-methylglutaryl-CoA from (R)-mevalonate
Step 1 of 1: hydroxymethylglutaryl-CoA reductase (EC 1.1.1.88). Genes: CLV81_0350 (A0A2T0MFL4)
  (R)-mevalonate + 2 NAD(+) + CoA = (3S)-3-hydroxy-3-methylglutaryl-CoA + 2 NADH + 2 H(+) [RHEA:14833]
